Organism: Salinibacterium UTAS2018, genome GCF_004118935.1 (Actinomycetota); 6 of 6 orthologous groups of one pathway present.

- GdhA, Glutamate dehydrogenase (COG0334; EC 1.4.1.2;EC 1.4.1.4): ESZ53_RS03335 (WP_129071534.1, 449 aa), ESZ53_RS05265 (WP_129071866.1, 362 aa)
- GlnA, Glutamine synthetase (COG0174; EC 6.3.1.2): ESZ53_RS03315 (WP_129071531.1, 478 aa), ESZ53_RS03325 (WP_129073476.1, 445 aa), ESZ53_RS13860 (WP_129073366.1, 448 aa)
- GltB1, Glutamate synthase domain 1 (COG0067; EC 1.4.1.13): ESZ53_RS02820 (WP_129071446.1, 1524 aa)
- GltB2, Glutamate synthase domain 2 (COG0069; EC 1.4.1.13): ESZ53_RS02820 (WP_129071446.1, 1524 aa), ESZ53_RS06900 (WP_129072155.1, 373 aa)
- GltB3, Glutamate synthase domain 3 (COG0070; EC 1.4.1.13): ESZ53_RS02820 (WP_129071446.1, 1524 aa)
- GltD, NADPH-dependent glutamate synthase small chain (COG0493; EC 1.4.1.13): ESZ53_RS02815 (WP_129071445.1, 485 aa), ESZ53_RS11645 (WP_129072980.1, 452 aa)

Pathway or system: Glutamine biosynthesis.
